Hydrogen sulfide biosynthesis in Streptomyces dangxiongensis

Class: Sulfur metabolism. Proteins placed by automatic annotation (unreviewed entries).

Sub-pathway: sulfite from sulfate
Step 2 of 3: adenylyl-sulfate kinase (EC 2.7.1.25). Genes: cysC (D9753_07485, A0A3G2JBL0)
  adenosine 5'-phosphosulfate + ATP = 3'-phosphoadenylyl sulfate + ADP + H(+) [RHEA:24152]
